Organism: Mycobacterium [tuberculosis] TKK-01-0051. Proteins placed by automatic annotation (unreviewed entries).

Sub-pathway: L-serine from 3-phospho-D-glycerate
Step 1 of 3: phosphoglycerate dehydrogenase (EC 1.1.1.95); 2-oxoglutarate reductase (EC 1.1.1.399). Genes: K875_01893 (A0A051U5N4)
  (2R)-3-phosphoglycerate + NAD(+) = 3-phosphooxypyruvate + NADH + H(+) [RHEA:12641]
  (R)-2-hydroxyglutarate + NAD(+) = 2-oxoglutarate + NADH + H(+) [RHEA:49612]
Step 2 of 3: phosphoserine transaminase (EC 2.6.1.52). Genes: serC (K875_04938, A0A051TR22)
  O-phospho-L-serine + 2-oxoglutarate = 3-phosphooxypyruvate + L-glutamate [RHEA:14329]
  4-(phosphooxy)-L-threonine + 2-oxoglutarate = (R)-3-hydroxy-2-oxo-4-phosphooxybutanoate + L-glutamate [RHEA:16573]
Step 3 of 3: phosphoserine phosphatase (EC 3.1.3.3). Genes: K875_01828 (A0A051U5I7)
  O-phospho-D-serine + H2O = D-serine + phosphate [RHEA:24873]
  O-phospho-L-serine + H2O = L-serine + phosphate [RHEA:21208]

Pathway: L-serine biosynthesis (amino-acid biosynthesis) in Mycobacterium [tuberculosis] TKK-01-0051.
